# beta-Alanine metabolism - Mauremys reevesii (Reeves's turtle)
KEGG pathway mrv00410
Organism: Mauremys reevesii (Reeves's turtle) (Eukaryotes > Animals > Reptiles > Testudines)
The steps and any description are KEGG's general ones. This genome's genes are matched to them by orthology.
Class: Metabolism > Metabolism of other amino acids

## Pyrimidine degradation, uracil => beta-alanine, thymine => 3-aminoisobutanoate (module M00046, complete in this genome)
1. Uracil <=> 5,6-Dihydrouracil. 5,6-Dihydrouracil + NADP+ <=> Uracil + NADPH + H+ (R00978, EC 1.3.1.2). Catalysed by dihydropyrimidine dehydrogenase (NADP+): DPYD (120370087).
2. 5,6-Dihydrouracil <=> 3-Ureidopropionate. 5,6-Dihydrouracil + H2O <=> 3-Ureidopropionate (R02269, EC 3.5.2.2). Catalysed by dihydropyrimidinase: DPYS (120399106).
3. 3-Ureidopropionate <=> beta-Alanine. 3-Ureidopropionate + H2O <=> beta-Alanine + CO2 + Ammonia (R00905, EC 3.5.1.6). Catalysed by beta-ureidopropionase: UPB1 (120386048).
4. New starting compound: Thymine => (R)-5,6-Dihydrothymine. (R)-5,6-Dihydrothymine + NADP+ <=> Thymine + NADPH + H+ (R01415, EC 1.3.1.2). Catalysed by dihydropyrimidine dehydrogenase (NADP+): DPYD.
5. (R)-5,6-Dihydrothymine => (R)-3-Ureidoisobutyrate. (R)-5,6-Dihydrothymine + H2O <=> (R)-3-Ureidoisobutyrate (R03055, EC 3.5.2.2). Catalysed by dihydropyrimidinase: DPYS.
6. (R)-3-Ureidoisobutyrate => (R)-3-Amino-2-methylpropanoate. (R)-3-Ureidoisobutyrate + H2O <=> (R)-3-Amino-2-methylpropanoate + CO2 + Ammonia (R04666, EC 3.5.1.6). Catalysed by beta-ureidopropionase: UPB1.

## Malonate semialdehyde pathway, propanoyl-CoA => acetyl-CoA (module M00013, partly present)
1. Propanoyl-CoA <=> Propenoyl-CoA. Electron-transferring flavoprotein + Propanoyl-CoA <=> Reduced electron-transferring flavoprotein + Propenoyl-CoA (R04432, EC 1.3.8.1). Catalysed by butyryl-CoA dehydrogenase: ACADS (120386097). Alternatively: Propanoyl-CoA + Oxygen <=> Propenoyl-CoA + Hydrogen peroxide (R12356, EC 1.3.3.6). Catalysed by acyl-CoA oxidase: ACOX1 (120383297), ACOX3 (120406006).
2. Propenoyl-CoA <=> 3-Hydroxypropionyl-CoA. 3-Hydroxypropionyl-CoA <=> Propenoyl-CoA + H2O (R03045, EC 4.2.1.17). Catalysed by enoyl-CoA hydratase: ECHS1 (120369400); enoyl-CoA hydratase / 3-hydroxyacyl-CoA dehydrogenase / 3,2-trans-enoyl-CoA isomerase: EHHADH (120372509); enoyl-CoA hydratase / long-chain 3-hydroxyacyl-CoA dehydrogenase: HADHA (120400398).
3. 3-Hydroxypropionyl-CoA <=> 3-Hydroxypropanoate. 3-Hydroxypropanoate + CoA <=> 3-Hydroxypropionyl-CoA + H2O (R03158, EC 3.1.2.4). Catalysed by 3-hydroxyisobutyryl-CoA hydrolase: HIBCH (120374295).
4. 3-Hydroxypropanoate <=> 3-Oxopropanoate. Reaction R01608. No gene is listed for this step.
5. 3-Oxopropanoate => Acetyl-CoA. 3-Oxopropanoate + CoA + NAD+ <=> Acetyl-CoA + CO2 + NADH + H+ (R00705, EC 1.2.1.18, 1.2.1.27). Catalysed by malonate-semialdehyde dehydrogenase (acetylating) / methylmalonate-semialdehyde dehydrogenase: ALDH6A1 (120403088). Alternatively: 3-Oxopropanoate + CoA + NADP+ <=> Acetyl-CoA + CO2 + NADPH + H+ (R00706, EC 1.2.1.18). Catalysed by malonate-semialdehyde dehydrogenase (acetylating) / methylmalonate-semialdehyde dehydrogenase: ALDH6A1.

## Further reactions
* beta-Alanine <=> 3-Oxopropanoate. beta-Alanine + 2-Oxoglutarate <=> 3-Oxopropanoate + L-Glutamate (R00908, EC 2.6.1.19). Catalysed by 4-aminobutyrate aminotransferase / (S)-3-amino-2-methylpropionate transaminase: ABAT (120373949).
* beta-Alanine <=> beta-Alanyl-L-lysine. ATP + L-Lysine + beta-Alanine <=> ADP + Orthophosphate + beta-Alanyl-L-lysine (R00910, EC 6.3.2.11). Catalysed by carnosine synthase: CARNS1 (120393419).
* beta-Alanine => beta-Alanyl-L-arginine. ATP + L-Arginine + beta-Alanine <=> ADP + Orthophosphate + beta-Alanyl-L-arginine (R00912, EC 6.3.2.11). Catalysed by carnosine synthase: CARNS1.
* beta-Alanine => Carnosine. ATP + L-Histidine + beta-Alanine <=> ADP + Orthophosphate + Carnosine (R01164, EC 6.3.2.11). Catalysed by carnosine synthase: CARNS1.
* Carnosine => beta-Alanine + L-Histidine. Carnosine + H2O <=> beta-Alanine + L-Histidine (R01166, EC 3.4.13.18, 3.4.13.20). Catalysed by beta-Ala-His dipeptidase: LOC120399587 (120399587); cytosolic nonspecific dipeptidase: 120396881, 120397455.
* beta-Alanine => beta-Alanyl-N(pi)-methyl-L-histidine. ATP + N(pi)-Methyl-L-histidine + beta-Alanine <=> ADP + Orthophosphate + beta-Alanyl-N(pi)-methyl-L-histidine (R03286, EC 6.3.2.11). Catalysed by carnosine synthase: CARNS1.
* beta-Alanyl-N(pi)-methyl-L-histidine => beta-Alanine. beta-Alanyl-N(pi)-methyl-L-histidine + H2O <=> beta-Alanine + N(pi)-Methyl-L-histidine (R03288, EC 3.4.13.20). Catalysed by beta-Ala-His dipeptidase: LOC120399587.
* L-Aspartate => beta-Alanine. L-Aspartate <=> beta-Alanine + CO2 (R00489, EC 4.1.1.11, 4.1.1.15). Catalysed by glutamate decarboxylase: GAD1 (120374305), GAD2 (120397612), 120397828; sulfinoalanine decarboxylase / aspartate 1-decarboxylase: CSAD (120390996), GADL1 (120398780).
* Malonyl-CoA => Acetyl-CoA. Malonyl-CoA <=> Acetyl-CoA + CO2 (R00233, EC 4.1.1.9). Catalysed by malonyl-CoA decarboxylase: MLYCD (120384616).
* Spermine => Spermidine + 3-Aminopropanal. Spermine + Oxygen + H2O <=> Spermidine + 3-Aminopropanal + Hydrogen peroxide (R09076, EC 1.5.3.16). Catalysed by spermine oxidase: SMOX (120406319).
* 3-Aminopropanal => beta-Alanine. 3-Aminopropanal + NAD+ + H2O <=> beta-Alanine + NADH + H+ (R00904, EC 1.2.1.3). Catalysed by aldehyde dehydrogenase (NAD+): ALDH2 (120385891), ALDH3A2 (120387265), ALDH16A1 (120388250); aldehyde dehydrogenase family 9 member A1: ALDH9A1 (120370350); aldehyde dehydrogenase family 7 member A1: ALDH7A1 (120408242).
* 4-Aminobutyraldehyde => 4-Aminobutanoate. 4-Aminobutyraldehyde + NAD+ + H2O <=> 4-Aminobutanoate + NADH + H+ (R02549, EC 1.2.1.3). Catalysed by aldehyde dehydrogenase (NAD+): ALDH2, ALDH3A2, ALDH16A1; aldehyde dehydrogenase family 9 member A1: ALDH9A1; aldehyde dehydrogenase family 7 member A1: ALDH7A1.
* 1,3-Diaminopropane => 3-Aminopropanal. 1,3-Diaminopropane + Oxygen + H2O <=> 3-Aminopropanal + Ammonia + Hydrogen peroxide (R03139, EC 1.4.3.21). Catalysed by primary-amine oxidase: AOC3 (120392047), LOC120392048 (120392048).

## Modules complete in this genome
* Pyrimidine degradation, uracil => beta-alanine, thymine => 3-aminoisobutanoate (M00046)
